Organism: Oryza sativa Japonica Group

Ligands in cell-cell communication lists:
Os11g0134700: listed by PlantPhoneDB; from orthologs

Receptor: Os04g0656100
Protein name: Plasma membrane ATPase